Phagosome - Ictalurus punctatus (channel catfish)
KEGG pathway ipu04145
Organism: Ictalurus punctatus (channel catfish) (Eukaryotes > Animals > Fishes > Siluriformes)
Projected from a reference pathway through KEGG orthologs, so not all of it need apply to this organism.
Class: Cellular Processes > Transport and catabolism

Interactions and regulation (reference wiring, genes placed by orthology)
  Key: -> activation, -| inhibition, => induced expression, =| repressed expression, --- binding, -+- dissociation, ..> indirect effect, -/- lost interaction, ... state change.
  the complex of eea1 + rab5ab group (rab5ab, rab5b, rab5c, 108274320 [RAB5C]) --- pik3c3
  the complex of dync1h1 group (dync1h1, dync2h1, dync1i1a, dync1i2a, dync1i1, dync1i2b, dync1li1, dync1li2) + rab7b/rab7a/108271868 [RAB7A] + rilp --- the complex of tuba8l2 group (tuba8l2, tuba5, tuba8l3, tuba1c, 108255063 [TUBA], 108255233 [TUBA], 108256914 [TUBA], 108268328 [TUBA], 108273468 [TUBA], 108275942 [TUBA], 108275946 [TUBA], 108278211 [TUBA], 124628126 [TUBA], 128628657 [TUBA], 128628737 [TUBA]) + tubb4bl group (tubb4bl, tubb4ba, mc1r, tubb2b, tubb5, tubb2, tubb4bb, tubb6, tubb1, 108255360 [TUBB], 108255957 [TUBB], zgc:65894, 108258863 [TUBB], 108261046 [TUBB], 108262309 [TUBB], 108268620 [TUBB], 108269625 [TUBB], 108277165 [TUBB], 108278890 [TUBB])
  tuba8l2 group --- tubb4bl group

Genes
  pik3c3 (108267968): phosphatidylinositol 3-kinase catalytic subunit type 3 isoform X1 [K00914; EC 2.7.1.137]
  pikfyve (108266285): 1-phosphatidylinositol 3-phosphate 5-kinase isoform X3 [K00921; EC 2.7.1.150]
  pik3ca (108271155): phosphatidylinositol 4,5-bisphosphate 3-kinase catalytic subunit alpha isoform [K00922; EC 2.7.1.153]
  zgc:158659 (108275608): phosphatidylinositol 4,5-bisphosphate 3-kinase catalytic subunit alpha isoform isoform X1 [K00922; EC 2.7.1.153]
  pik3cd (108276156): phosphatidylinositol 4,5-bisphosphate 3-kinase catalytic subunit delta isoform [K00922; EC 2.7.1.153]
  pik3cb (108280664): phosphatidylinositol 4,5-bisphosphate 3-kinase catalytic subunit beta isoform [K00922; EC 2.7.1.153]
  alpl (108255202): alkaline phosphatase, tissue-nonspecific isozyme [K01077; EC 3.1.3.1]
  alpi.1 (108270517): alkaline phosphatase, intestinal, tandem duplicate 1 [K01077; EC 3.1.3.1]
  alpi.2 (108270538): intestinal-type alkaline phosphatase [K01077; EC 3.1.3.1]
  alp3 (108277610): alkaline phosphatase, tissue-nonspecific isozyme [K01077; EC 3.1.3.1]
  ctsba (108269890): cathepsin B precursor [K01363; EC 3.4.22.1]
  ctsla (100305013): cathepsin La precursor [K01365; EC 3.4.22.15]
  catl (100528797): cathepsin L precursor [K01365; EC 3.4.22.15]
  108269855: procathepsin L isoform X1 [K01365; EC 3.4.22.15]
  cts12 (108270686): procathepsin L [K01365; EC 3.4.22.15]
  ctss2.1 (100305010): cathepsin S, ortholog2, tandem duplicate 1 precursor [K01368; EC 3.4.22.27]
  ctss1 (108274831): cathepsin S, ortholog 1 isoform X1 [K01368; EC 3.4.22.27]
  ctsk (100528180): cathepsin K precursor [K01371; EC 3.4.22.38]
  ctss1 (108274827): cathepsin S, ortholog 1 precursor [K01371; EC 3.4.22.38]
  napsa (100528208): napsin-A precursor [K01379; EC 3.4.23.5]
  ctsd (100862736): cathepsin D precursor [K01379; EC 3.4.23.5]
  mmp9 (100304980): matrix metalloproteinase-9 precursor [K01403; EC 3.4.24.35]
  dnm1b (108256070): dynamin-1 isoform X1 [K01528; EC 3.6.5.5]
  dnm3a (108257795): dynamin 3a isoform X1 [K01528; EC 3.6.5.5]
  dnm1a (108260255): dynamin-1a [K01528; EC 3.6.5.5]
  dnm3b (108268313): dynamin-3 [K01528; EC 3.6.5.5]
  atp6v1h (100304945): V-type proton ATPase subunit H isoform X1 [K02144]
  atp6v1ab (108256618): V-type proton ATPase catalytic subunit A [K02145; EC 7.1.2.2]
  atp6v0d1 (108259644): V-type H+-transporting ATPase subunit d [K02146]
  atp6v1b2a (108270233): V-type proton ATPase subunit B, kidney isoform [K02147]
  atp6v1b2b (108277294): V-type proton ATPase subunit B, brain isoform [K02147]
  atp6v1c1a (108256700): V-type proton ATPase subunit C 1-A isoform X1 [K02148]
  atp6v1c2 (108269976): V-type proton ATPase subunit C 1-B [K02148]
  atp6v1c1b (108273274): V-type proton ATPase subunit C 1-B [K02148]
  atp6v1d (100528211): V-type proton ATPase subunit D [K02149]
  atp6v1e1b (100528265): V-type proton ATPase subunit E 1 [K02150]
  atp6v1e1a (108269194): V-type proton ATPase subunit E 1a [K02150]
  atp6v1f (108279552): V-type proton ATPase subunit F [K02151]
  atp6v1g1 (108259956): V-type proton ATPase subunit G 1 [K02152]
  atp6v0e1 (100528212): V-type H+-transporting ATPase subunit e [K02153]
  atp6v0e2 (108280382): V-type H+-transporting ATPase subunit e [K02153]
  atp6v0a2b (108255708): V-type proton ATPase 116 kDa subunit a isoform X1 [K02154]
  atp6v0a1a (108255723): V-type proton ATPase 116 kDa subunit a isoform X1 [K02154]
  si:ch73-173p19.2 (108256301): V-type proton ATPase 116 kDa subunit a 1 isoform X1 [K02154]
  atp6v0a1b (108256678): V-type proton ATPase 116 kDa subunit a isoform X1 [K02154]
  tcirg1b (108268578): T cell immune regulator 1, ATPase H+ transporting V0 subunit a3b [K02154]
  atp6v0a2a (108277010): V-type proton ATPase 116 kDa subunit a 2 [K02154]
  atp6v0ca (100529022): V-type H+-transporting ATPase 16kDa proteolipid subunit [K02155]
  atp6v0cb (108272073): V-type H+-transporting ATPase 16kDa proteolipid subunit [K02155]
  pik3r1 (108260231): phosphatidylinositol 3-kinase regulatory subunit alpha isoform X1 [K02649]
  pik3r3b (108272037): phosphoinositide-3-kinase, regulatory subunit 3b (gamma) isoform X1 [K02649]
  atp6v0b (108267381): V-type H+-transporting ATPase 21kDa proteolipid subunit [K03661]
  atp6ap1b (108275744): V-type H+-transporting ATPase S1 subunit [K03662]
  atp6ap1a (108276329): V-type H+-transporting ATPase S1 subunit [K03662]
  108258708: complement C3 [K03990]
  124627631: complement C3-like [K03990]
  108266466: mannose-binding protein C isoform X1 [K03991]
  108275743: C4b-binding protein alpha chain isoform X1 [K04011]
  rac1b (108257150): ras-related C3 botulinum toxin substrate 1b isoform X1 [K04392]
  rac1a (108273830): ras-related C3 botulinum toxin substrate 1 [K04392]
  dctn1a (108260758): dynactin subunit 1a isoform X1 [K04648]
  dctn1b (108263710): dynactin subunit 1 isoform X1 [K04648]
  thbs4a (108255332): thrombospondin-4a [K04659]
  thbs2a (108260953): thrombospondin-2 isoform X1 [K04659]
  thbs3a (108269310): thrombospondin-3a [K04659]
  comp (108270565): cartilage oligomeric matrix protein [K04659]
  thbs3b (108272910): thrombospondin-3b [K04659]
  thbs2b (108274281): thrombospondin-2 [K04659]
  thbs4b (108279270): thrombospondin-4-B [K04659]
  cftr (108264684): cystic fibrosis transmembrane conductance regulator [K05031; EC 5.6.1.6]
  tlr1 (108258270): toll-like receptor 1 [K05398]
  tap1 (108256340): antigen peptide transporter 1 [K05653; EC 7.4.2.14]
  108258487: antigen peptide transporter 2 [K05654; EC 7.4.2.14]
  108258488: antigen peptide transporter 2 [K05654; EC 7.4.2.14]
  tap2t (108273873): antigen peptide transporter 2 [K05654; EC 7.4.2.14]
  actb2 (100526698): actin, cytoplasmic 2 [K05692]
  actb1 (108258691): actin, cytoplasmic 1 [K05692]
  itgb1 (100304492): integrin, beta 1 precursor [K05719]
  itgb1a (108271845): integrin beta-1a isoform X1 [K05719]
  syk (108277200): tyrosine-protein kinase SYK isoform X1 [K05855; EC 2.7.10.2]
  cd36 (108279832): platelet glycoprotein 4 [K06259]
  108273638: integrin alpha-M [K06461]
  108273645: integrin alpha-M [K06461]
  itgb2 (100304487): integrin, beta 2 precursor [K06464]
  itga2.2 (108276854): integrin alpha-2 isoform X3 [K06481]
  itga5 (108275658): integrin alpha-5 [K06484]
  itgav (108266447): integrin alpha-V [K06487]
  itgb3b (108274212): integrin beta-3b [K06493]
  itgb3a (108279461): integrin beta-3a isoform X1 [K06493]
  cd63 (100305026): CD63 antigen [K06497]
  108275525: CD63 antigen isoform X1 [K06497]
  100304698: FcRI precursor [K06498]
  100305067: leukocyte immune-type receptor 2 precursor [K06498]
  lamp1a (108258602): lysosome-associated membrane glycoprotein 1a [K06528]
  lamp1b (108266564): lysosome-associated membrane glycoprotein 1b [K06528]
  lamp2 (108269012): lysosome-associated membrane glycoprotein 2 isoform X1 [K06528]
  mrc2 (108257292): C-type mannose receptor 2 isoform X2 [K06560]
  mrc1a (108268171): macrophage mannose receptor 1 isoform X1 [K06560]
  mrc1b (108268341): macrophage mannose receptor 1b [K06560]
  pla2r1 (108270844): secretory phospholipase A2 receptor isoform X1 [K06560]
  108279015: macrophage mannose receptor 1 [K06560]
  itgb5 (108266628): integrin beta-5 [K06588]
  108255434: BOLA class I histocompatibility antigen, alpha chain BL3-6 [K06751]
  108255435: BOLA class I histocompatibility antigen, alpha chain BL3-6 [K06751]
  108255436: BOLA class I histocompatibility antigen, alpha chain BL3-7 isoform X1 [K06751]
  108255567: class I histocompatibility antigen, Gogo-A*0201 alpha chain-like isoform X1 [K06751]
  108255571: BOLA class I histocompatibility antigen, alpha chain BL3-7 isoform X1 [K06751]
  108255573: BOLA class I histocompatibility antigen, alpha chain BL3-7 isoform X1 [K06751]
  108255575: BOLA class I histocompatibility antigen, alpha chain BL3-7 isoform X1 [K06751]
  108255576: BOLA class I histocompatibility antigen, alpha chain BL3-7 isoform X1 [K06751]
  108255577: RLA class I histocompatibility antigen, alpha chain 11/11 isoform X1 [K06751]
  108255578: BOLA class I histocompatibility antigen, alpha chain BL3-7 isoform X1 [K06751]
  108255583: class I histocompatibility antigen, F10 alpha chain isoform X2 [K06751]
  108255598: BOLA class I histocompatibility antigen, alpha chain BL3-6 [K06751]
  108255614: BOLA class I histocompatibility antigen, alpha chain BL3-7 [K06751]
  108261330: class I histocompatibility antigen, F10 alpha chain isoform X1 [K06751]
  108261349: major histocompatibility complex class I-related gene protein isoform X3 [K06751]
  108261396: hereditary hemochromatosis protein homolog isoform X1 [K06751]
  108261397: class I histocompatibility antigen, F10 alpha chain [K06751]
  108261435: class I histocompatibility antigen, F10 alpha chain isoform X1 [K06751]
  108272368: class I histocompatibility antigen, F10 alpha chain isoform X1 [K06751]
  108274818: major histocompatibility complex class I-related gene protein [K06751]
  128628798: zinc-alpha-2-glycoprotein-like isoform X1 [K06751]
  128634269: class I histocompatibility antigen, F10 alpha chain-like isoform X1 [K06751]
  128634270: class I histocompatibility antigen, F10 alpha chain-like isoform X1 [K06751]
  108264923: class II histocompatibility antigen, B-L beta chain isoform X1 [K06752]
  108264927: H-2 class II histocompatibility antigen, A-Q alpha chain [K06752]
  108264928: H-2 class II histocompatibility antigen, A-Q alpha chain [K06752]
  108265440: H-2 class II histocompatibility antigen, A-U alpha chain-like [K06752]
  108265442: H-2 class II histocompatibility antigen, I-E beta chain [K06752]
  108265443: HLA class II histocompatibility antigen, DR beta 4 chain [K06752]
  108265444: LOW QUALITY PROTEIN: H-2 class II histocompatibility antigen, A-U alpha chain [K06752]
  108275153: Ig heavy chain Mem5-like [K06856]
  sec61g (108256481): protein transport protein Sec61 subunit gamma [K07342]
  108268140: protein transport protein Sec61 subunit gamma [K07342]
  108255063: tubulin alpha-1B chain [K07374]
  108255233: tubulin alpha-1A chain [K07374]
  108256914: tubulin alpha-8 chain isoform X1 [K07374]
  tuba8l2 (108258562): tubulin, alpha 8 like 2 [K07374]
  tuba5 (108265838): tubulin alpha 5 isoform X2 [K07374]
  tuba8l3 (108266769): tubulin, alpha 8 like 3 [K07374]
  108268328: tubulin alpha-1A chain isoform X1 [K07374]
  108273468: tubulin alpha-1A chain-like [K07374]
  tuba1c (108275941): tubulin alpha-1C chain [K07374]
  108275942: tubulin alpha-1A chain-like [K07374]
  108275946: tubulin alpha-1A chain [K07374]
  108278211: tubulin alpha-1A chain [K07374]
  124628126: tubulin alpha-1A chain [K07374]
  128628657: tubulin alpha-1C chain [K07374]
  128628737: tubulin alpha-8 chain-like [K07374]
  108255360: tubulin beta-4B chain-like [K07375]
  108255957: tubulin beta-4B chain-like [K07375]
  tubb4bl (108257393): tubulin beta-4B chain [K07375]
  zgc:65894 (108258713): tubulin beta-4B chain [K07375]
  108258863: tubulin beta-4B chain [K07375]
  tubb4ba (108260450): beta-tubulin family protein [K07375]
  108261046: tubulin beta chain [K07375]
  108262309: tubulin beta-4B chain-like [K07375]
  mc1r (108264056): melanocyte-stimulating hormone receptor [K07375]
  tubb2b (108265894): tubulin beta-2b chain [K07375]
  tubb5 (108266283): tubulin beta-5 chain [K07375]
  tubb2 (108268242): tubulin beta-2A chain [K07375]
  108268620: tubulin beta chain isoform X1 [K07375]
  tubb4bb (108269062): tubulin beta-4b chain [K07375]
  108269625: tubulin beta-4B chain [K07375]
  tubb6 (108272015): tubulin, beta 6 class V [K07375]
  tubb1 (108272651): tubulin beta-1 chain isoform X1 [K07375]
  108277165: tubulin beta chain [K07375]
  108278890: tubulin beta chain isoform X1 [K07375]
  rac2 (108276437): ras-related C3 botulinum toxin substrate 2 [K07860]
  rab27a (108264641): ras-related protein Rab-27A [K07885]
  rab27b (100528562): ras-related protein Rab-27B [K07886]
  rab5ab (100528297): RAB5A, member RAS oncogene family, b [K07887]
  rab5b (108266395): ras-related protein Rab-5B isoform X1 [K07888]
  108274320: ras-related protein Rab-5C [K07889]
  rab5c (108278386): ras-related protein Rab-5C [K07889]
  rab7b (100528204): ras-related protein Rab-7b [K07897; EC 3.6.5.2]
  rab7a (108254780): RAB7a, member RAS oncogene family [K07897; EC 3.6.5.2]
  108271868: ras-related protein Rab-7a [K07897; EC 3.6.5.2]
  cyba (108264585): cytochrome b-245 light chain [K08009]
  ncf2 (108268158): neutrophil cytosol factor 2 [K08010]
  ncf1 (108260388): neutrophil cytosol factor 1 [K08011]
  ncf4 (108259435): neutrophil cytosol factor 4 [K08012]
  canx (100304606): calnexin precursor [K08054]
  si:ch211-274f20.2 (108268919): calnexin isoform X1 [K08054]
  calr3a (100304608): calreticulin [K08057]
  calr (108265943): calreticulin [K08057]
  calr3b (108280796): calreticulin [K08057]
  pik3r4 (108270867): phosphoinositide 3-kinase regulatory subunit 4 isoform X1 [K08333; EC 2.7.11.1]
  becn1 (128634440): beclin-1 isoform X1 [K08334]
  atg12 (108266987): ubiquitin-like protein ATG12 [K08336]
  atg7 (108255112): ubiquitin-like modifier-activating enzyme ATG7 [K08337]
  atg5 (108280573): autophagy protein 5 [K08339]
  108260203: gamma-aminobutyric acid receptor-associated protein [K08341]
  zgc:92606 (108266696): gamma-aminobutyric acid receptor-associated protein-like 1 [K08341]
  gabarapb (108268088): GABA(A) receptor-associated protein b [K08341]
  gabarapl2 (108268593): gamma-aminobutyric acid receptor-associated protein-like 2 [K08341]
  atg4da (108258540): cysteine protease atg4da [K08342; EC 3.4.22.-]
  atg4b (108272027): cysteine protease ATG4B isoform X3 [K08342; EC 3.4.22.-]
  atg4c (108272127): cysteine protease ATG4C isoform X2 [K08342; EC 3.4.22.-]
  108272831: cysteine protease atg4da isoform X1 [K08342; EC 3.4.22.-]
  atg4a (108278677): cysteine protease ATG4A isoform X1 [K08342; EC 3.4.22.-]
  atg3 (100528116): ubiquitin-like-conjugating enzyme ATG3 [K08343]
  stx7l (108259059): syntaxin-7 [K08488]
  stx18 (108260254): syntaxin-18 [K08492]
  108270295: synaptosomal-associated protein 23 isoform X1 [K08508]
  vamp7 (100528102): vesicle-associated membrane protein 7 [K08515]
  sec22bb (108265393): vesicle-trafficking protein SEC22b-B [K08517]
  sec61b (108256666): protein transport protein Sec61 subunit beta [K09481]
  108268179: collectin-12 [K10062]
  colec12 (108268324): LOW QUALITY PROTEIN: collectin-12 [K10062]
  colec11 (108269501): collectin-11 isoform X1 [K10066]
  m6pr (108268412): cation-dependent mannose-6-phosphate receptor [K10089]
  tlr2 (108258959): toll-like receptor 2 [K10159]
  tlr18 (108272691): toll-like receptor 18 [K10159]
  108263518: toll-like receptor 4 [K10160]
  108279945: toll-like receptor 1 [K10169]
  dync1h1 (100304835): cytoplasmic dynein 1 heavy chain 1 isoform X1 [K10413]
  dync2h1 (108277592): cytoplasmic dynein 2 heavy chain 1 isoform X1 [K10414]
  dync1i1a (108257504): cytoplasmic dynein 1 intermediate chain 1 isoform X1 [K10415]
  dync1i2a (108266330): dynein, cytoplasmic 1, intermediate chain 2a isoform X1 [K10415]
  dync1i1 (108267831): cytoplasmic dynein 1 intermediate chain 1 isoform X1 [K10415]
  dync1i2b (108271647): dynein, cytoplasmic 1, intermediate chain 2a isoform X4 [K10415]
  dync1li1 (108257478): cytoplasmic dynein 1 light intermediate chain 1 isoform X1 [K10416]
  dync1li2 (108259220): cytoplasmic dynein 1 light intermediate chain 2 isoform X1 [K10416]
  dync2li1 (108263442): cytoplasmic dynein 2 light intermediate chain 1 [K10417]
  dynll1 (100528982): dynein light chain LC8-type [K10418]
  dynll2a (108277449): dynein light chain LC8-type [K10418]
  108278758: dynein light chain LC8-type [K10418]
  dynlrb2 (100528883): dynein light chain roadblock-type 2 [K10419]
  dynlrb1 (108255214): dynein light chain roadblock-type 1 [K10419]
  dynlt3 (100528992): dynein light chain Tctex-type 1/3 [K10420]
  dctn2 (108271974): dynactin subunit 2 [K10424]
  dctn3 (108272622): dynactin subunit 3 [K10425]
  dctn4 (108275371): dynactin subunit 4 isoform X1 [K10426]
  dctn5 (100528201): dynactin subunit 5 [K10427]
  dctn6 (100528597): dynactin subunit 6 [K10428]
  map1lc3a (100529034): microtubule-associated proteins 1A/1B light chain 3A [K10435]
  map1lc3cl (108268898): microtubule-associated proteins 1A/1B light chain 3C isoform X2 [K10435]
  map1lc3b (108269044): microtubule-associated proteins 1A/1B light chain 3B [K10435]
  map1lc3c (108270579): microtubule-associated proteins 1A/1B light chain 3C isoform X1 [K10435]
  sec61a1a (108271933): protein transport protein Sec61 subunit alpha-like 1 [K10956]
  sec61a1b (108272151): protein transport protein Sec61 subunit alpha-like 2 [K10956]
  101154672: aminopeptidase N [K11140; EC 3.4.11.2]
  anpeplb (108264419): alanyl (membrane) aminopeptidase-like b [K11140; EC 3.4.11.2]
  anpepb.1 (108268649): alanyl (membrane) aminopeptidase b, tandem duplicate 1 [K11140; EC 3.4.11.2]
  hgs (108256888): hepatocyte growth factor-regulated tyrosine kinase substrate isoform X1 [K12182]
  eea1 (108264369): early endosome antigen 1 isoform X1 [K12478]
  nos1 (108255344): nitric oxide synthase, brain [K13240; EC 1.14.13.39]
  stx4 (108274127): syntaxin-4 [K13502]
  vamp1a (108272565): vesicle associated membrane protein 1a [K13504]
  vamp2 (108277319): vesicle-associated membrane protein 2 [K13504]
  vamp3 (108254815): vesicle-associated membrane protein 3 [K13505]
  108255780: vesicle-associated membrane protein 3 [K13505]
  stx12l (108271938): syntaxin-12 [K13813]
  coro1a (108280773): coronin-1A isoform X1 [K13882]
  rilp (108277706): rab-interacting lysosomal protein isoform X1 [K13883]
  marco (108266198): macrophage receptor MARCO [K13884]
  scarb1 (108277362): scavenger receptor class B member 1 isoform X1 [K13885]
  lysc (100528519): lysozyme c precursor [K13915; EC 3.2.1.17]
  actr1b (108276883): actin related protein 1B [K16575]
  actr10 (108258169): actin-related protein 10 [K16576]
  thbs1b (108257932): thrombospondin-1 isoform X1 [K16857]
  108270370: thrombospondin-1 [K16857]
  atg16l1 (108277711): autophagy-related protein 16-1 isoform X1 [K17890]
  rubcn (108270923): run domain Beclin-1-interacting and cysteine-rich domain-containing protein isoform X1 [K19330]
  108255693: rab5 GDP/GTP exchange factor [K20131]
  rabgef1 (108276871): rab5 GDP/GTP exchange factor isoform X1 [K20131]
  rabgef1l (108280803): RAB guanine nucleotide exchange factor (GEF) 1, like [K20131]
  108267250: oxysterol-binding protein-related protein 1 [K20174]
  osbpl1a (108271178): oxysterol-binding protein-related protein 1 isoform X1 [K20174]
  osbpl2a (108276215): oxysterol-binding protein-related protein 2 isoform X1 [K20174]
  osbpl2b (108276229): oxysterol-binding protein-related protein 2b [K20174]
  vps11 (108276777): vacuolar protein sorting-associated protein 11 homolog [K20179]
  vps16 (108272736): vacuolar protein sorting-associated protein 16 homolog [K20180]
  vps18 (108257576): vacuolar protein sorting-associated protein 18 homolog [K20181]
  vps33a (108255690): vacuolar protein sorting-associated protein 33A [K20182]
  vps39 (108270104): vam6/Vps39-like protein isoform X1 [K20183]
  vps41 (100304916): vacuolar protein sorting-associated protein 41 homolog [K20184]
  mon1bb (108255044): vacuolar fusion protein MON1 homolog B [K20195]
  mon1a (108255095): vacuolar fusion protein MON1 homolog A [K20195]
  atg16l2 (108277834): protein Atg16l2 isoform X1 [K20868]
  uvrag (108277045): UV radiation resistance-associated gene protein isoform X1 [K21249]
  cybb (108259374): cytochrome b-245 heavy chain [K21421; EC 1.-.-.-]
  hvcn1 (108277306): voltage-gated hydrogen channel 1 [K22644]
  dnm2a (108257000): dynamin-3 isoform X7 [K23484; EC 3.6.5.5]
  dnm2b (108258735): dynamin-2 isoform X2 [K23484; EC 3.6.5.5]
  100304639: bactericidal permeability-increasing protein [K25374]
  bpifcl (108265236): bactericidal permeability-increasing protein isoform X1 [K25374]
  ccz1 (108274256): vacuolar fusion protein CCZ1 homolog isoform X1 [K27045]
  gapvd1 (108265693): GTPase-activating protein and VPS9 domain-containing protein 1 isoform X1 [K27566]
